EMBL GEMs Mycobacterium koreense KCTC 19819: TCA cycle
Organism: Mycobacterium koreense KCTC 19819
4 reactions and 3 genes.
The model file names no subsystems; reactions are grouped by the subsystem or pathway that their identifiers have in BiGG, VMH, KEGG or MetaCyc, so a group may be only a fragment of its pathway.

1. 2-oxoglutarate synthase (rev) (OOR3r), EC 1.2.7.3
   2-Oxoglutarate + CoA + H+ + Oxidized ferredoxin -> CO2 + Succinyl-CoA + Reduced ferredoxin  (cytosol)

2. Pyruvate carboxylase (PC), EC 6.4.1.1
   ATP + Bicarbonate + Pyruvate -> ADP + H+ + Oxaloacetate + Phosphate  (cytosol)
   Genes: WP_069392915.1 or WP_085304446.1

3. Pyruvate dehydrogenase (dihydrolipoamide dehydrogenase) reversible (PDHcr), EC 1.8.1.4
   NAD+ + Dihydrolipoamide -> H+ + NADH + Lipoamide  (cytosol)
   Genes: WP_085303186.1

4. Oxoglutarate dehydrogenase (lipoamide) (AKGDa), EC 1.2.4.2
   2-Oxoglutarate + H+ + Lipoamide <-> CO2 + S Succinyldihydrolipoamide  (cytosol)